A KEGG organism pathway
Organism: Faecalibacillus intestinalis (Prokaryotes > Bacteria > other Bacillota > Faecalibacillus)
Genes are placed on KEGG's reference pathway by orthology. The organism may not use every step.

[Reactions]
- Daidzin => Daidzein. Daidzin + H2O <=> Daidzein + beta-D-Glucose (R13051, EC 3.2.1.21). Catalysed by beta-glucosidase: Fi14EGH31_21890.
- Genistin => Genistein. Genistin + H2O <=> Genistein + beta-D-Glucose (R13052, EC 3.2.1.21). Catalysed by beta-glucosidase: Fi14EGH31_21890.
- Rutin => Isoquercitrin. Rutin + H2O <=> Isoquercitrin + beta-L-Rhamnose (R13063, EC 3.2.1.40). Catalysed by alpha-L-rhamnosidase: Fi14EGH31_04000.
- Isoquercitrin => Quercetin. Isoquercitrin + H2O <=> Quercetin + beta-D-Glucose (R13065, EC 3.2.1.21). Catalysed by beta-glucosidase: Fi14EGH31_21890.
- Naringin => Naringenin 7-O-beta-D-glucoside. Naringin + H2O <=> Naringenin 7-O-beta-D-glucoside + beta-L-Rhamnose (R13064, EC 3.2.1.40). Catalysed by alpha-L-rhamnosidase: Fi14EGH31_04000.
- Naringenin 7-O-beta-D-glucoside => Naringenin. Naringenin 7-O-beta-D-glucoside + H2O <=> Naringenin + beta-D-Glucose (R13081, EC 3.2.1.21). Catalysed by beta-glucosidase: Fi14EGH31_21890.

Name of this pathway: Degradation of flavonoids - Faecalibacillus intestinalis
KEGG pathway fit00946
Class: Metabolism > Biosynthesis of other secondary metabolites
